Pathway: Carbon fixation in photosynthetic organisms - Mammaliicoccus lentus
KEGG pathway mlen00710
Organism: Mammaliicoccus lentus (Prokaryotes > Bacteria > Bacilli > Mammaliicoccus)
Genes are placed on KEGG's reference pathway by orthology. The organism may not use every step.
Class: Metabolism > Energy metabolism

Reductive pentose phosphate cycle (Calvin cycle) (module M00165, partly present)
1) CO2 + D-Ribulose 1,5-bisphosphate => 3-Phospho-D-glycerate. Reaction R00024. No gene is listed for this step.
2) 3-Phospho-D-glycerate => 3-Phospho-D-glyceroyl phosphate. ATP + 3-Phospho-D-glycerate <=> ADP + 3-Phospho-D-glyceroyl phosphate (R01512, EC 2.7.2.3). Catalysed by phosphoglycerate kinase: H3V22_12520.
3) 3-Phospho-D-glyceroyl phosphate => D-Glyceraldehyde 3-phosphate. D-Glyceraldehyde 3-phosphate + Orthophosphate + NAD+ <=> 3-Phospho-D-glyceroyl phosphate + NADH + H+ (R01061, EC 1.2.1.12, 1.2.1.59). Catalysed by glyceraldehyde 3-phosphate dehydrogenase (phosphorylating): gap (H3V22_12515); glyceraldehyde-3-phosphate dehydrogenase (NAD(P)+) (phosphorylating): H3V22_03485. Alternatively: D-Glyceraldehyde 3-phosphate + Orthophosphate + NADP+ <=> 3-Phospho-D-glyceroyl phosphate + NADPH + H+ (R01063, EC 1.2.1.59). Catalysed by glyceraldehyde-3-phosphate dehydrogenase (NAD(P)+) (phosphorylating): H3V22_03485.
4) D-Glyceraldehyde 3-phosphate <=> Glycerone phosphate (R01015, EC 5.3.1.1). Catalysed by triosephosphate isomerase (TIM): H3V22_12525.
5) D-Glyceraldehyde 3-phosphate + Glycerone phosphate => D-Fructose 1,6-bisphosphate. D-Fructose 1,6-bisphosphate <=> Glycerone phosphate + D-Glyceraldehyde 3-phosphate (R01068, EC 4.1.2.13). Catalysed by fructose-bisphosphate aldolase, class I: H3V22_07745; fructose-bisphosphate aldolase, class II: H3V22_05595, H3V22_07175.
6) D-Fructose 1,6-bisphosphate => D-Fructose 6-phosphate. D-Fructose 1,6-bisphosphate + H2O <=> D-Fructose 6-phosphate + Orthophosphate (R00762, EC 3.1.3.11). Catalysed by fructose-1,6-bisphosphatase III: H3V22_07385.
7) D-Fructose 6-phosphate + D-Glyceraldehyde 3-phosphate <=> D-Erythrose 4-phosphate + D-Xylulose 5-phosphate (R01067, EC 2.2.1.1). Catalysed by transketolase: tkt (H3V22_01435).
8) D-Erythrose 4-phosphate + Glycerone phosphate => Sedoheptulose 1,7-bisphosphate. Sedoheptulose 1,7-bisphosphate <=> Glycerone phosphate + D-Erythrose 4-phosphate (R01829, EC 4.1.2.13). Catalysed by fructose-bisphosphate aldolase, class I: H3V22_07745; fructose-bisphosphate aldolase, class II: H3V22_05595, H3V22_07175.
9) From the product of step 7: D-Erythrose 4-phosphate + D-Fructose 6-phosphate => Sedoheptulose 7-phosphate + D-Glyceraldehyde 3-phosphate. Sedoheptulose 7-phosphate + D-Glyceraldehyde 3-phosphate <=> D-Erythrose 4-phosphate + D-Fructose 6-phosphate (R08575, EC 2.2.1.2). Catalysed by transaldolase: H3V22_04025.
10) From the product of step 8: Sedoheptulose 1,7-bisphosphate => Sedoheptulose 7-phosphate. Reaction R01845. No gene is listed for this step.
11) Sedoheptulose 7-phosphate + D-Glyceraldehyde 3-phosphate <=> D-Ribose 5-phosphate + D-Xylulose 5-phosphate (R01641, EC 2.2.1.1). Catalysed by transketolase: tkt.
12) D-Ribose 5-phosphate <=> D-Ribulose 5-phosphate (R01056, EC 5.3.1.6). Catalysed by ribose 5-phosphate isomerase A: rpiA (H3V22_10985); ribose 5-phosphate isomerase B: rpiB (H3V22_05540).
13) From the product of step 11: D-Xylulose 5-phosphate => D-Ribulose 5-phosphate. D-Ribulose 5-phosphate <=> D-Xylulose 5-phosphate (R01529, EC 5.1.3.1). Catalysed by ribulose-phosphate 3-epimerase: H3V22_00520.
14) D-Ribulose 5-phosphate => D-Ribulose 1,5-bisphosphate. Reaction R01523. No gene is listed for this step.

Further reactions
  Oxaloacetate => (S)-Malate. (S)-Malate + NAD+ <=> Oxaloacetate + NADH + H+ (R00342, EC 1.1.1.37). Catalysed by malate dehydrogenase: mdh (H3V22_03515).
  Oxaloacetate => Phosphoenolpyruvate. ATP + Oxaloacetate <=> ADP + Phosphoenolpyruvate + CO2 (R00341, EC 4.1.1.49). Catalysed by phosphoenolpyruvate carboxykinase (ATP): pckA (H3V22_04070).

Compounds on the reference map, across all species
H2O; CO2; Pyruvate; Oxaloacetate; L-Alanine; L-Aspartate; Phosphoenolpyruvate; D-Fructose 6-phosphate; Glycerone phosphate; D-Ribose 5-phosphate; D-Glyceraldehyde 3-phosphate; (S)-Malate; 3-Phospho-D-glycerate; D-Ribulose 5-phosphate; D-Xylulose 5-phosphate; 3-Phospho-D-glyceroyl phosphate; D-Erythrose 4-phosphate; D-Fructose 1,6-bisphosphate; Sedoheptulose 1,7-bisphosphate; D-Ribulose 1,5-bisphosphate; Sedoheptulose 7-phosphate

Related pathways
  Glycolysis / Gluconeogenesis; Phenylalanine, tyrosine and tryptophan biosynthesis; Glyoxylate and dicarboxylate metabolism; Other carbon fixation pathways
